Pathway: Glycolysis / Gluconeogenesis - Candidatus Blochmanniella floridana
KEGG pathway bfl00010
Organism: Candidatus Blochmanniella floridana (Prokaryotes > Bacteria > Enterobacteria > Blochmanniella)
The steps and any description are KEGG's general ones. This genome's genes are matched to them by orthology.
Class: Metabolism > Carbohydrate metabolism

Glycolysis is the process of converting glucose into pyruvate and generating small amounts of ATP (energy) and NADH (reducing power). It is a central pathway that produces important precursor metabolites: six-carbon compounds of glucose-6P and fructose-6P and three-carbon compounds of glycerone-P, glyceraldehyde-3P, glycerate-3P, phosphoenolpyruvate, and pyruvate. Acetyl-CoA, another important precursor metabolite, is produced by oxidative decarboxylation of pyruvate. When the enzyme genes of this pathway are examined in completely sequenced genomes, the reaction steps of three-carbon compounds from glycerone-P to pyruvate form a conserved core module, which is found in almost all organisms and which sometimes contains operon structures in bacterial genomes. Gluconeogenesis is a synthesis pathway of glucose from noncarbohydrate precursors. It is essentially a reversal of glycolysis with minor variations of alternative paths.

## Glycolysis, core module involving three-carbon compounds (module M00002, complete in this genome)
Step 1: Glycerone phosphate <=> D-Glyceraldehyde 3-phosphate. D-Glyceraldehyde 3-phosphate <=> Glycerone phosphate (R01015, EC 5.3.1.1). Catalysed by triosephosphate isomerase (TIM): tpiA (Bfl601).
Step 2: D-Glyceraldehyde 3-phosphate <=> 3-Phospho-D-glyceroyl phosphate. D-Glyceraldehyde 3-phosphate + Orthophosphate + NAD+ <=> 3-Phospho-D-glyceroyl phosphate + NADH + H+ (R01061, EC 1.2.1.12). Catalysed by glyceraldehyde 3-phosphate dehydrogenase (phosphorylating): gapA (Bfl437).
Step 3: 3-Phospho-D-glyceroyl phosphate <=> 3-Phospho-D-glycerate. ATP + 3-Phospho-D-glycerate <=> ADP + 3-Phospho-D-glyceroyl phosphate (R01512, EC 2.7.2.3). Catalysed by phosphoglycerate kinase: pgk (Bfl254).
Step 4: 3-Phospho-D-glycerate <=> 2-Phospho-D-glycerate. 2-Phospho-D-glycerate <=> 3-Phospho-D-glycerate (R01518, EC 5.4.2.11). Catalysed by 2,3-bisphosphoglycerate-dependent phosphoglycerate mutase: gpmA (Bfl342).
Step 5: 2-Phospho-D-glycerate <=> Phosphoenolpyruvate. 2-Phospho-D-glycerate <=> Phosphoenolpyruvate + H2O (R00658, EC 4.2.1.11). Catalysed by enolase 1/2/3: eno (Bfl157).
Step 6: Phosphoenolpyruvate => Pyruvate. ATP + Pyruvate <=> ADP + Phosphoenolpyruvate (R00200, EC 2.7.1.40). Catalysed by pyruvate kinase: pykA (Bfl450).

## Pyruvate oxidation, pyruvate => acetyl-CoA (module M00307, complete in this genome)
Step 1: Pyruvate + Thiamin diphosphate => 2-(alpha-Hydroxyethyl)thiamine diphosphate. Pyruvate + Thiamin diphosphate <=> 2-(alpha-Hydroxyethyl)thiamine diphosphate + CO2 (R00014, EC 1.2.4.1). Catalysed by pyruvate dehydrogenase E1 component: aceE (Bfl153).
Step 2: 2-(alpha-Hydroxyethyl)thiamine diphosphate + Enzyme N6-(lipoyl)lysine <=> [Dihydrolipoyllysine-residue acetyltransferase] S-acetyldihydrolipoyllysine + Thiamin diphosphate (R03270, EC 1.2.4.1). Catalysed by pyruvate dehydrogenase E1 component: aceE.
Step 3: [Dihydrolipoyllysine-residue acetyltransferase] S-acetyldihydrolipoyllysine <=> Acetyl-CoA + Enzyme N6-(dihydrolipoyl)lysine. Acetyl-CoA + Enzyme N6-(dihydrolipoyl)lysine <=> CoA + [Dihydrolipoyllysine-residue acetyltransferase] S-acetyldihydrolipoyllysine (R02569, EC 2.3.1.12). Catalysed by pyruvate dehydrogenase E2 component (dihydrolipoyllysine-residue acetyltransferase): aceF (Bfl152).
Alternative to steps 1-3: Pyruvate => Acetyl-CoA. Pyruvate + CoA + NAD+ <=> Acetyl-CoA + CO2 + NADH + H+ (R00209, EC 1.2.1.104). Catalysed by pyruvate dehydrogenase E1 component: aceE; dihydrolipoyl dehydrogenase: lpdA (Bfl151); pyruvate dehydrogenase E2 component (dihydrolipoyllysine-residue acetyltransferase): aceF.
Step 4: Enzyme N6-(dihydrolipoyl)lysine <=> Enzyme N6-(lipoyl)lysine. Enzyme N6-(dihydrolipoyl)lysine + NAD+ <=> Enzyme N6-(lipoyl)lysine + NADH + H+ (R07618, EC 1.8.1.4). Catalysed by dihydrolipoyl dehydrogenase: lpdA.

## Glycolysis (Embden-Meyerhof pathway), glucose => pyruvate (module M00001, partly present)
Step 1: alpha-D-Glucose => alpha-D-Glucose 6-phosphate. Reaction R01786 or R02189 or R09085. No gene is listed for this step.
Step 2: alpha-D-Glucose 6-phosphate <=> D-Fructose 6-phosphate (R13199, EC 5.3.1.9). Catalysed by glucose-6-phosphate isomerase: pgi (Bfl629).
Step 3: D-Fructose 6-phosphate => D-Fructose 1,6-bisphosphate. ATP + D-Fructose 6-phosphate <=> ADP + D-Fructose 1,6-bisphosphate (R00756, EC 2.7.1.11). Catalysed by 6-phosphofructokinase 1: pfkA (Bfl602).
Step 4: D-Fructose 1,6-bisphosphate <=> Glycerone phosphate + D-Glyceraldehyde 3-phosphate (R01068, EC 4.1.2.13). Catalysed by fructose-bisphosphate aldolase, class II: fba (Bfl255).
Step 5: Glycerone phosphate <=> D-Glyceraldehyde 3-phosphate. Reaction R01015 (tpiA), as in step 1 of module M00002.
Step 6: D-Glyceraldehyde 3-phosphate <=> 3-Phospho-D-glyceroyl phosphate. Reaction R01061 (gapA), as in step 2 of module M00002.
Step 7: 3-Phospho-D-glyceroyl phosphate <=> 3-Phospho-D-glycerate. Reaction R01512 (pgk), as in step 3 of module M00002.
Step 8: 3-Phospho-D-glycerate <=> 2-Phospho-D-glycerate. Reaction R01518 (gpmA), as in step 4 of module M00002.
Step 9: 2-Phospho-D-glycerate <=> Phosphoenolpyruvate. Reaction R00658 (eno), as in step 5 of module M00002.
Step 10: Phosphoenolpyruvate => Pyruvate. Reaction R00200 (pykA), as in step 6 of module M00002.

## Further reactions
alpha-D-Glucose 6-phosphate <=> beta-D-Glucose 6-phosphate (R02739, EC 5.3.1.9). Catalysed by glucose-6-phosphate isomerase: pgi.
alpha-D-Glucose 6-phosphate <=> beta-D-Fructose 6-phosphate (R02740, EC 5.3.1.9). Catalysed by glucose-6-phosphate isomerase: pgi.
D-Glucose 1-phosphate <=> alpha-D-Glucose 6-phosphate (R00959, EC 5.4.2.2). Catalysed by phosphoglucomutase: pgm (Bfl326).

## Modules complete in this genome
Glycolysis, core module involving three-carbon compounds (M00002)
Pyruvate oxidation, pyruvate => acetyl-CoA (M00307)
